Organism: Oryza brachyantha
Source: MapMan bin assignment (PLAZA 5.0)

Scaffold nucleoporin (1):
LOC102703937

Scaffold nucleoporin (1):
- LOC102706372 (E3 ubiquitin-protein ligase HOS1)

Scaffold nucleoporin (1):
LOC102706333

Scaffold nucleoporin (1):
- LOC102709727 (nuclear pore complex protein NUP133)

Scaffold nucleoporin (1):
- LOC102703287 (nuclear pore complex protein NUP96)

Scaffold nucleoporin (1):
OB01G39560

Scaffold nucleoporin (1):
- OB08G17770

Scaffold nucleoporin (1):
OB01G32490

Scaffold nucleoporin (2):
- LOC102710246 (aladin)
- OB12G11930

Scaffold nucleoporin (2):
LOC102706216 LOC102722435

MapMan bin: Protein translocation > nucleus > nucleocytoplasmic transport > nuclear pore complex (NPC) > outer ring
Identifier: 23.5.1.1.1
Parent bin: Protein translocation > nucleus > nucleocytoplasmic transport > nuclear pore complex (NPC)
Child terms with annotated genes: Protein translocation > nucleus > nucleocytoplasmic transport > nuclear pore complex (NPC) > outer ring > scaffold nucleoporin (NUP160) (1); Protein translocation > nucleus > nucleocytoplasmic transport > nuclear pore complex (NPC) > outer ring > scaffold nucleoporin (ELYS) (1); Protein translocation > nucleus > nucleocytoplasmic transport > nuclear pore complex (NPC) > outer ring > scaffold nucleoporin (NUP107) (1); Protein translocation > nucleus > nucleocytoplasmic transport > nuclear pore complex (NPC) > outer ring > scaffold nucleoporin (NUP133) (1); Protein translocation > nucleus > nucleocytoplasmic transport > nuclear pore complex (NPC) > outer ring > scaffold nucleoporin (NUP96/MOS3) (1); Protein translocation > nucleus > nucleocytoplasmic transport > nuclear pore complex (NPC) > outer ring > scaffold nucleoporin (NUP75/85) (1); Protein translocation > nucleus > nucleocytoplasmic transport > nuclear pore complex (NPC) > outer ring > scaffold nucleoporin (NUP43) (1); Protein translocation > nucleus > nucleocytoplasmic transport > nuclear pore complex (NPC) > outer ring > scaffold nucleoporin (SEH1) (1); Protein translocation > nucleus > nucleocytoplasmic transport > nuclear pore complex (NPC) > outer ring > scaffold nucleoporin (ALADIN) (2); Protein translocation > nucleus > nucleocytoplasmic transport > nuclear pore complex (NPC) > outer ring > scaffold nucleoporin (RAE1) (2)
